Organism: Calamus simplicifolius
Source: MapMan bin assignment (PLAZA 5.0)

Genes assigned to this bin (8):
CALSI_Maker00029268, CALSI_Maker00002642, CALSI_Maker00017893, CALSI_Maker00027626, CALSI_Maker00010473, CALSI_Maker00047806, CALSI_Maker00039103, CALSI_Maker00043366

MapMan bin: Enzyme classification > EC_2 transferases > EC_2.6 transferase transferring nitrogenous group
Identifier: 50.2.6
Parent bin: Enzyme classification > EC_2 transferases
